Carbohydrate-active enzymes of one genome, by CAZy family (locus or protein name [GenBank protein]).
Glycoside Hydrolases (GH) in 4 proteins; GlycosylTransferases (GT) in 28 proteins; Carbohydrate Esterases (CE) in 1 proteins; Carbohydrate-Binding Modules (CBM) in 1 proteins

GH23 (1): SE88_03325 [AJF10466.1]
GH23+CBM50 (1): SE88_08090 [AJF11311.1]
GH24 (1): SE88_01740 [AJF11341.1]
GH33 (1): SE88_03000 [AJF10403.1]
GT2 (1): SE88_00540 [AJF09963.1]
GT4 (1): SE88_02180 [AJF10258.1]
GT8 (6): SE88_01070 (fragment) [AJF10061.1]; SE88_00825 [AJF10014.1]; SE88_05680 [AJF10877.1]; SE88_07295 [AJF11169.1]; SE88_08120 [AJF11317.1]; SE88_01075 (fragment) [AJF10062.1]
GT9 (4): SE88_01435 [AJF10126.1]; SE88_02485 [AJF10312.1]; SE88_06125 [AJF10958.1]; SE88_06625 [AJF11046.1]
GT10 (2): SE88_01945 [AJF10216.1]; SE88_03355 [AJF10471.1]
GT11 (2): SE88_00495 (fragment) [AJF09954.1]; SE88_00500 (fragment) [AJF09955.1]
GT19 (1): SE88_04415 [AJF10661.1]
GT25 (3): SE88_04100 [AJF10605.1]; SE88_04210 [AJF10626.1]; SE88_03195 (fragment) [AJF10441.1]
GT28 (1): SE88_05945 [AJF10923.1]
GT30 (1): SE88_04905 [AJF10746.1]
GT51 (1): SE88_03090 [AJF10420.1]
GT82 (1): SE88_01125 (fragment) [AJF10072.1]
GT119 (1): SE88_08030 [AJF11300.1]
GT121 (1): SE88_05345 [AJF10814.1]
GTnc (2): SE88_06620 [AJF11045.1]; SE88_01670 (fragment) [AJF10170.1]
CE11 (1): SE88_05410 [AJF10826.1]

Together, these records describe Helicobacter pylori 26695-1MET.